A KEGG organism pathway
Organism: Nocardia tengchongensis (Prokaryotes > Bacteria > Actinomycetota > Nocardia)
The steps and any description are KEGG's general ones. This genome's genes are matched to them by orthology.

Genes
  secE (KHQ06_09470): preprotein translocase subunit SecE [K03073]
  secG (KHQ06_28135): preprotein translocase subunit SecG [K03075]
  secD (KHQ06_29075): protein translocase subunit SecD [K03072]
  secF (KHQ06_29070): protein translocase subunit SecF [K03074]
  yajC (KHQ06_29080): preprotein translocase subunit YajC [K03210]
  yidC (KHQ06_05935): membrane protein insertase YidC [K03217]
  yidC (KHQ06_18160): membrane protein insertase YidC [K03217]
  ffh (KHQ06_33575): signal recognition particle protein [K03106; EC 3.6.5.4]
  ffs (KHQ06_07195): signal recognition particle sRNA small type [K01983]
  ftsY (KHQ06_33600): signal recognition particle-docking protein FtsY [K03110]
  KHQ06_17545: ArsA family ATPase [K01551; EC 7.3.2.7, 7.3.-.-]
  tatA (KHQ06_22330): Sec-independent protein translocase subunit TatA [K03116]
  tatB (KHQ06_12200): Sec-independent protein translocase subunit TatB [K03117]
  lepB (KHQ06_33500): signal peptidase I [K03100; EC 3.4.21.89]

This pathway is Protein export - Nocardia tengchongensis.
KEGG pathway ntc03060
Class: Genetic Information Processing > Folding, sorting and degradation

The protein export is the active transport of proteins from the cytoplasm to the exterior of the cell, or to the periplasmic compartment in Gram-negative bacteria. The sec dependent pathway is the general protein export system that transports newly synthesized proteins into or across the cell membrane. The translocation channel is formed from a conserved trimeric membrane protein complex, called the Sec61/SecY complex. The twin-arginine translocation (Tat) pathway is another protein transport system that transports folded proteins in bacteria, archaea, and chloroplasts. Many Tat systems comprise three functionally different membrane proteins, TatA, TatB, and TatC, but TatA and TatE seem to have overlapping functions, with TatA having by far the more important role.
